RNA processing > organelle machinery > pre-mRNA splicing > plastidial RNA splicing
Cucumis sativus L., MapMan bin assignment (PLAZA 5.0)

Identifier: 16.11.4.1
Parent bin: RNA processing > organelle machinery > pre-mRNA splicing
Child terms with annotated genes: RNA processing > organelle machinery > pre-mRNA splicing > plastidial RNA splicing > group-II intron splicing (14); RNA processing > organelle machinery > pre-mRNA splicing > plastidial RNA splicing > splicing factor (CFM2) (1); RNA processing > organelle machinery > pre-mRNA splicing > plastidial RNA splicing > splicing factor (CFM3) (1); RNA processing > organelle machinery > pre-mRNA splicing > plastidial RNA splicing > splicing factor (OTP51) (1); RNA processing > organelle machinery > pre-mRNA splicing > plastidial RNA splicing > splicing factor (OTP70) (1); RNA processing > organelle machinery > pre-mRNA splicing > plastidial RNA splicing > splicing factor (HPE1) (3)

RNA processing > organelle machinery > pre-mRNA splicing > plastidial RNA splicing > group-II intron splicing (14):
CsaV3_1G038160, CsaV3_2G033770, CsaV3_1G034610, CsaV3_5G031420, CsaV3_7G025270, CsaV3_3G020220, CsaV3_2G009100, CsaV3_1G035710, CsaV3_1G006530, CsaV3_2G002040, CsaV3_2G030450, CsaV3_6G043910, CsaV3_5G025450, CsaV3_5G025020

RNA processing > organelle machinery > pre-mRNA splicing > plastidial RNA splicing > splicing factor (CFM2) (1):
- CsaV3_3G042020

RNA processing > organelle machinery > pre-mRNA splicing > plastidial RNA splicing > splicing factor (CFM3) (1):
CsaV3_3G012610

RNA processing > organelle machinery > pre-mRNA splicing > plastidial RNA splicing > splicing factor (OTP51) (1):
- CsaV3_3G028800

RNA processing > organelle machinery > pre-mRNA splicing > plastidial RNA splicing > splicing factor (OTP70) (1):
CsaV3_3G016240

RNA processing > organelle machinery > pre-mRNA splicing > plastidial RNA splicing > splicing factor (HPE1) (3):
CsaV3_5G025700, CsaV3_5G025690, CsaV3_5G025680
